# RNA biosynthesis > transcriptional regulation > transcriptional co-activator (BET/GTE)

Organism: Oryza sativa Japonica Group
Source: MapMan bin assignment (MapMan store resource 541)

Genes assigned to this bin (9):
LOC4325254, LOC4326247, LOC4328885, LOC4329897, LOC4337044, LOC4340051, LOC4343336, LOC4344864, LOC_Os04g53130

Identifier: 15.5.52
Parent bin: RNA biosynthesis > transcriptional regulation
